Organism: Candidatus Halobonum tyrrellensis G22. Proteins placed by automatic annotation (unreviewed entries).

Sub-pathway: chorismate from D-erythrose 4-phosphate and phosphoenolpyruvate
Step 3 of 7: 3-dehydroquinate dehydratase (EC 4.2.1.10). Genes: aroD (K933_09322, V4IYX2)
  3-dehydroquinate = 3-dehydroshikimate + H2O [RHEA:21096]
Step 4 of 7: shikimate dehydrogenase (NADP(+)) (EC 1.1.1.25). Genes: aroE (K933_15767, V4GNM1), aroE (K933_01802, V4GXN3)
  shikimate + NADP(+) = 3-dehydroshikimate + NADPH + H(+) [RHEA:17737]
Step 5 of 7: shikimate kinase (EC 2.7.1.71). Genes: aroK (K933_07568, V4GU83)
  shikimate + ATP = 3-phosphoshikimate + ADP + H(+) [RHEA:13121]
Step 6 of 7: 3-phosphoshikimate 1-carboxyvinyltransferase (EC 2.5.1.19). Genes: aroA (K933_07493, V4GU69)
  3-phosphoshikimate + phosphoenolpyruvate = 5-O-(1-carboxyvinyl)-3-phosphoshikimate + phosphate [RHEA:21256]
Step 7 of 7: chorismate synthase (EC 4.2.3.5). Genes: aroC (K933_07468, V4GU64)
  5-O-(1-carboxyvinyl)-3-phosphoshikimate = chorismate + phosphate [RHEA:21020]

Pathway: chorismate biosynthesis (metabolic intermediate biosynthesis) in Candidatus Halobonum tyrrellensis G22.
